Complex: Predicted complex CCDC106-ERBIN
Organism: Homo sapiens
Complex Portal accession: CPX-13746

Components:
ERBIN (Erbin, UniProt Q96RT1)
CCDC106 (Coiled-coil domain-containing protein 106, UniProt Q9BWC9)

hu.MAP: huMAP3_04588.1
Evidence: machine learning method evidence used in automatic assertion (ECO:0008004)